One subsystem of 9940 (GEMsforTrophicLevels), a genome-scale metabolic model of Ovis aries: 4152 reactions and 616 genes (part 3 of 20).

301. HMR_6238
   GSH [cytosol] + HCO3- [cytosol] + prostaglandin G2 [extracellular] <-> GSH [extracellular] + HCO3- [extracellular] + prostaglandin G2 [cytosol]
   Genes: SLCO2A1
   Evidence: PMID 11076394, 11076396, 14579113

302. HMR_6239
   GSH [cytosol] + HCO3- [cytosol] + prostaglandin H2 [extracellular] <-> GSH [extracellular] + HCO3- [extracellular] + prostaglandin H2 [cytosol]
   Genes: SLCO2A1
   Evidence: PMID 11076394, 11076396, 14579113

303. HMR_6240
   GSH [cytosol] + HCO3- [cytosol] + prostaglandin I2 [extracellular] <-> GSH [extracellular] + HCO3- [extracellular] + prostaglandin I2 [cytosol]
   Genes: SLCO2A1
   Evidence: PMID 11076394, 11076396, 14579113

304. Resistance-Nodulation-Cell Division (Rnd) Tcdb:2.A.60.1.2
   GSH [cytosol] + HCO3- [cytosol] + 10-HETE [extracellular] <-> 10-HETE [cytosol] + GSH [extracellular] + HCO3- [extracellular]
   Genes: SLCO2A1
   Evidence: PMID 11076394, 11076396, 14579113

305. Organic Anion Transporter 5 Utilized Transport
   10-HETE [extracellular] <-> 10-HETE [cytosol]
   Genes: ENSOARG00020018868 or ENSOARG00020022311 or ENSOARG00020022359 or ENSOARG00020022414 or ENSOARG00020022510
   Evidence: PMID 11023036, 12739169, 12856180, 12883891, 1554704, 18021224, 4553030, 793184, 8725559, 8781017

306. Transport of W-Hydroxyl Arachidonic Acid, Active Transport
   10-HETE [cytosol] + ATP [cytosol] + H2O [cytosol] -> ADP [cytosol] + H+ [cytosol] + Pi [cytosol] + 10-HETE [extracellular]
   Evidence: PMID 24653705, 9831619, 5555776, 23104810

307. Resistance-Nodulation-Cell Division (Rnd) Tcdb:2.A.60.1.5
   glutathionyl-leukotriene C4 [cytosol] + HCO3- [cytosol] + 10-HETE [extracellular] -> 10-HETE [cytosol] + glutathionyl-leukotriene C4 [extracellular] + HCO3- [extracellular]
   Genes: ENSOARG00020000442
   Evidence: PMID 11076396, 14579113

308. Transport of W-Hydroxyl Arachidonic Acid, Diffusion
   10-HETE [cytosol] <-> 10-HETE [extracellular]

309. Resistance-Nodulation-Cell Division (Rnd) Tcdb:2.A.60.1.5
   HCO3- [cytosol] + S-glutathionyl-2-4-dinitrobenzene [cytosol] + 10-HETE [extracellular] -> 10-HETE [cytosol] + HCO3- [extracellular] + S-glutathionyl-2-4-dinitrobenzene [extracellular]
   Genes: ENSOARG00020000442
   Evidence: PMID 11076396, 14579113

310. Bicarbonate Transport (HCl/ (Hcl/NaHCO3 Exchange)
   chloride [cytosol] + H+ [cytosol] + HCO3- [extracellular] + Na+ [extracellular] <-> chloride [extracellular] + H+ [extracellular] + HCO3- [cytosol] + Na+ [cytosol]
   Genes: SLC4A10 or SLC4A8
   Evidence: PMID 14722772

311. HMR_4956
   2 chloride [extracellular] + K+ [extracellular] + Na+ [extracellular] -> 2 chloride [cytosol] + K+ [cytosol] + Na+ [cytosol]
   Genes: SLC12A2 or SLC12A1
   Evidence: PMID 12739168, 8640224

312. HMR_5990
   chloride [cytosol] + K+ [cytosol] -> chloride [extracellular] + K+ [extracellular]
   Genes: SLC12A6 or SLC12A4 or SLC12A7 or SLC12A5
   Evidence: PMID 12739168, 8663127

313. HMR_5454
   chloride [extracellular] + 2 Na+ [extracellular] + taurine [extracellular] -> chloride [cytosol] + 2 Na+ [cytosol] + taurine [cytosol]
   Genes: SLC6A6
   Evidence: PMID 12719981

314. Transport of 3-Ureidopropionate
   chloride [extracellular] + 2 Na+ [extracellular] + 3-ureidopropionate [extracellular] <-> 3-ureidopropionate [cytosol] + chloride [cytosol] + 2 Na+ [cytosol]

315. Transport of 3-Ureidopropionate
   H+ [extracellular] + 3-ureidopropionate [extracellular] <-> 3-ureidopropionate [cytosol] + H+ [cytosol]

316. Transport of 3-Ureidopropionate
   3-ureidopropionate [extracellular] <-> 3-ureidopropionate [cytosol]

317. Betaine Transport by Bgt
   betaine [extracellular] + chloride [extracellular] + Na+ [extracellular] <-> betaine [cytosol] + chloride [cytosol] + Na+ [cytosol]
   Genes: SLC6A12

318. HMR_8890
   betaine [cytosol] <-> betaine [mitochondria]

319. GABA Transport by Bgt
   4-aminobutyrate [extracellular] + chloride [extracellular] + Na+ [extracellular] <-> 4-aminobutyrate [cytosol] + chloride [cytosol] + Na+ [cytosol]
   Genes: SLC6A12

320. HMR_7738
   3 4-aminobutyrate [cytosol] + ATP [cytosol] + H2O [cytosol] -> 3 4-aminobutyrate [extracellular] + ADP [cytosol] + H+ [cytosol] + Pi [cytosol]
   Genes: SLC32A1

321. HMR_4691
   4-aminobutyrate [extracellular] + 2 Na+ [extracellular] -> 4-aminobutyrate [cytosol] + 2 Na+ [cytosol]
   Genes: SLC6A12 or SLC6A13 or SLC6A11 or SLC6A1

322. HMR_4692
   4-aminobutyrate [cytosol] <-> 4-aminobutyrate [mitochondria]

323. HMR_8355
   4-aminobutyrate [cytosol] + H+ [cytosol] <-> 4-aminobutyrate [lysosome] + H+ [lysosome]
   Genes: SLC36A1

324. GABA Secretion via Secretory Vesicle (ATP Driven)
   4-aminobutyrate [cytosol] + ATP [cytosol] + H2O [cytosol] -> 4-aminobutyrate [extracellular] + ADP [cytosol] + H+ [cytosol] + Pi [cytosol]
   Genes: SLC32A1
   Evidence: PMID 12750892, 15383652

325. HMR_8354
   4-aminobutyrate [extracellular] + H+ [extracellular] -> 4-aminobutyrate [cytosol] + H+ [cytosol]
   Genes: SLC36A1

326. Transport of GABA
   4-aminobutyrate [cytosol] -> 4-aminobutyrate [nucleus]

327. HMR 9604
   4-aminobutyrate [extracellular] + 2 chloride [extracellular] + 3 Na+ [extracellular] -> 4-aminobutyrate [cytosol] + 2 chloride [cytosol] + 3 Na+ [cytosol]
   Genes: SLC6A12

328. Malonate Transport, Antiport with Chloride
   chloride [extracellular] + malonate [cytosol] <-> chloride [cytosol] + malonate [extracellular]
   Evidence: PMID 3627105

329. Transport of L-Cysteate, Taurine Transport System
   chloride [extracellular] + 2 Na+ [extracellular] + L-cysteate [extracellular] <-> chloride [cytosol] + L-cysteate [cytosol] + 2 Na+ [cytosol]
   Evidence: PMID 4716833

330. 2-Methylbutyrylglycine Transport, Extracellular
   chloride [cytosol] + 3 Na+ [cytosol] + 2-methylbutyrylglycine [cytosol] <-> chloride [extracellular] + 3 Na+ [extracellular] + 2-methylbutyrylglycine [extracellular]
   Genes: ENSOARG00020025638
   Evidence: PMID 16899062, 2345678, 15817498, 12719981

331. HMR_5455
   chloride [extracellular] + glycine [extracellular] + 2 Na+ [extracellular] -> chloride [cytosol] + glycine [cytosol] + 2 Na+ [cytosol]
   Genes: ENSOARG00020002750
   Evidence: PMID 12719981

332. 3-Methyl-Crotonyl-Glycine Transport, Extracellular
   chloride [cytosol] + 3 Na+ [cytosol] + 3-methylcrotonoylglycine [cytosol] <-> chloride [extracellular] + 3 Na+ [extracellular] + 3-methylcrotonoylglycine [extracellular]
   Genes: ENSOARG00020025638
   Evidence: PMID 20649585, 12719981

333. HMR_5457
   chloride [extracellular] + glycine [extracellular] + 3 Na+ [extracellular] -> chloride [cytosol] + glycine [cytosol] + 3 Na+ [cytosol]
   Genes: ENSOARG00020025638

334. Isovalerylglycine Transport, Extracellular
   chloride [cytosol] + 3 Na+ [cytosol] + isovalerylglycine [cytosol] <-> chloride [extracellular] + 3 Na+ [extracellular] + isovalerylglycine [extracellular]
   Genes: ENSOARG00020025638
   Evidence: PMID 20649585, 12719981

335. HMR_6058
   chloride [extracellular] -> chloride [cytosol]
   Genes: SLC26A7 or SLC26A9
   Evidence: PMID 12811560

336. Chloride Hydroxide Mitochondrial Transport
   hydroxide [cytosol] + chloride [mitochondria] <-> chloride [cytosol] + hydroxide [mitochondria]

337. CLCFTRtm
   chloride [cytosol] <-> chloride [mitochondria]

338. HMR_8745
   hydroxide [cytosol] + thiamin-P [mitochondria] <-> hydroxide [mitochondria] + thiamin-P [cytosol]

339. HMR_8747
   2 hydroxide [mitochondria] + thiamin-PP [cytosol] -> 2 hydroxide [cytosol] + thiamin-PP [mitochondria]

340. HMR_6533
   2 chloride [extracellular] + hydroxide [cytosol] -> 2 chloride [cytosol] + hydroxide [extracellular]
   Genes: SLC26A6

341. HMR_7682
   5-formyl-THF [cytosol] + hydroxide [extracellular] <-> 5-formyl-THF [extracellular] + hydroxide [cytosol]
   Genes: SLC19A1
   Evidence: PMID 9602167

342. 5-Formyltetrahydrofolate Transport via Anion Exchange
   5-formyl-THF [extracellular] + H2O [cytosol] <-> 5-formyl-THF [cytosol] + H2O [extracellular]
   Genes: SLC19A1
   Evidence: PMID 11375437, 14770311

343. HMR_7683
   5-methyl-THF [cytosol] + hydroxide [extracellular] <-> 5-methyl-THF [extracellular] + hydroxide [cytosol]
   Genes: SLC19A1
   Evidence: PMID 9602167

344. HMR_3916
   5-methyl-THF [cytosol] <-> 5-methyl-THF [extracellular]
   Genes: ENSOARG00020017479 or ENSOARG00020017508

345. 5-Methyltetrahydrofolate Transport via Anion Exchange
   5-methyl-THF [extracellular] + H2O [cytosol] <-> 5-methyl-THF [cytosol] + H2O [extracellular]
   Genes: SLC19A1
   Evidence: PMID 11375437, 14770311

346. HMR_7684
   folate [cytosol] + hydroxide [extracellular] <-> folate [extracellular] + hydroxide [cytosol]
   Genes: SLC19A1
   Evidence: PMID 9602167

347. HMR_5007
   folate [extracellular] -> folate [cytosol]
   Genes: ENSOARG00020017479 or ENSOARG00020017508 or FOLR2
   Evidence: PMID 14739191, 14977409, 14998787, 16109384, 16171773, 16750224

348. HMR_5006
   folate [cytosol] -> folate [mitochondria]
   Evidence: PMID 14739191, 14977409, 14998787, 16109384, 16171773, 16750224

349. Folate Transport via Anion Antiport, EC 3.1.3.11
   folate [extracellular] + H2O [cytosol] <-> folate [cytosol] + H2O [extracellular]
   Genes: SLC19A1
   Evidence: PMID 11375437, 14770311

350. Folate Transport by ABCa11
   ATP [cytosol] + folate [cytosol] + H2O [cytosol] -> ADP [cytosol] + folate [extracellular] + H+ [cytosol] + Pi [cytosol]
   Genes: ENSOARG00020003130 or ENSOARG00020004163 or ABCC5 or ENSOARG00020006241 or ENSOARG00020009084 or ENSOARG00020009261 or ENSOARG00020009349 or ENSOARG00020011042 or ENSOARG00020011134 or ENSOARG00020013181 or ENSOARG00020017372 or ABCC2 or ABCC1 or ABCG2

351. Transport of Folate
   folate [extracellular] + H+ [extracellular] -> folate [cytosol] + H+ [cytosol]
   Genes: ENSOARG00020023793
   Evidence: PMID 19762432

352. Folate Transport by Oat1
   AKG [cytosol] + folate [extracellular] + Na+ [extracellular] <-> AKG [extracellular] + folate [cytosol] + Na+ [cytosol]
   Genes: ENSOARG00020022001

353. HMR_4933
   AKG [extracellular] + Na+ [extracellular] -> AKG [cytosol] + Na+ [cytosol]
   Genes: SLC25A19
   Evidence: PMID 11287335, 11327718

354. HMR_9588
   AKG [cytosol] + cimetidine [extracellular] -> AKG [extracellular] + cimetidine [cytosol]
   Genes: SLC22A7 or ENSOARG00020022001 or SLC22A8

355. HMR_5992
   AKG [extracellular] + 3 Na+ [extracellular] -> AKG [cytosol] + 3 Na+ [cytosol]
   Genes: SLC13A3
   Evidence: PMID 12739168, 12915942

356. HMR_6014
   AKG [cytosol] + pyruvate [extracellular] <-> AKG [extracellular] + pyruvate [cytosol]
   Genes: SLC16A5 or SLC16A8 or SLC16A4 or SLC16A6 or ENSOARG00020014766 or ENSOARG00020015101 or SLC16A7 or SLC16A3
   Evidence: PMID 12739169

357. HMR_6022
   acetate [extracellular] + AKG [cytosol] <-> acetate [cytosol] + AKG [extracellular]
   Genes: SLC16A5 or SLC16A8 or SLC16A4 or SLC16A6 or ENSOARG00020014766 or ENSOARG00020015101 or SLC16A7 or SLC16A3
   Evidence: PMID 12739169

358. HMR_6001
   acetate [cytosol] + acetoacetate [extracellular] <-> acetate [extracellular] + acetoacetate [cytosol]
   Genes: SLC16A5 or SLC16A8 or SLC16A4 or SLC16A6 or ENSOARG00020014766 or ENSOARG00020015101 or SLC16A7 or SLC16A3
   Evidence: PMID 12739169

359. HMR_4934
   acetate [extracellular] + Na+ [extracellular] -> acetate [cytosol] + Na+ [cytosol]
   Evidence: PMID 12107270, 12739169, 12829793, 17245649, 18375207, 8476015, 8557697, 9786900

360. HMR_6008
   2-hydroxybutyrate [cytosol] + acetate [extracellular] <-> 2-hydroxybutyrate [extracellular] + acetate [cytosol]
   Genes: SLC16A5 or SLC16A8 or SLC16A4 or SLC16A6 or ENSOARG00020014766 or ENSOARG00020015101 or SLC16A7 or SLC16A3
   Evidence: PMID 12739169

361. HMR_6006
   2-hydroxybutyrate [cytosol] + acetoacetate [extracellular] <-> 2-hydroxybutyrate [extracellular] + acetoacetate [cytosol]
   Genes: SLC16A5 or SLC16A8 or SLC16A4 or SLC16A6 or ENSOARG00020014766 or ENSOARG00020015101 or SLC16A7 or SLC16A3
   Evidence: PMID 12739169

362. HMR_6007
   2-hydroxybutyrate [cytosol] + pyruvate [extracellular] <-> 2-hydroxybutyrate [extracellular] + pyruvate [cytosol]
   Genes: SLC16A5 or SLC16A8 or SLC16A4 or SLC16A6 or ENSOARG00020014766 or ENSOARG00020015101 or SLC16A7 or SLC16A3
   Evidence: PMID 12739169

363. HMR_6009
   2-hydroxybutyrate [cytosol] + formate [extracellular] <-> 2-hydroxybutyrate [extracellular] + formate [cytosol]
   Genes: SLC16A5 or SLC16A8 or SLC16A4 or SLC16A6 or ENSOARG00020014766 or ENSOARG00020015101 or SLC16A7 or SLC16A3
   Evidence: PMID 12739169

364. HMR_6010
   2-hydroxybutyrate [cytosol] + propanoate [extracellular] <-> 2-hydroxybutyrate [extracellular] + propanoate [cytosol]
   Genes: SLC16A5 or SLC16A8 or SLC16A4 or SLC16A6 or ENSOARG00020014766 or ENSOARG00020015101 or SLC16A7 or SLC16A3
   Evidence: PMID 12739169

365. HMR_6011
   2-hydroxybutyrate [cytosol] + L-lactate [extracellular] <-> 2-hydroxybutyrate [extracellular] + L-lactate [cytosol]
   Genes: SLC16A5 or SLC16A8 or SLC16A4 or SLC16A6 or ENSOARG00020014766 or ENSOARG00020015101 or SLC16A7 or SLC16A3
   Evidence: PMID 12739169

366. HMR_6012
   2-hydroxybutyrate [cytosol] + butyrate [extracellular] <-> 2-hydroxybutyrate [extracellular] + butyrate [cytosol]
   Genes: SLC16A5 or SLC16A8 or SLC16A4 or SLC16A6 or ENSOARG00020014766 or ENSOARG00020015101 or SLC16A7 or SLC16A3
   Evidence: PMID 12739169

367. HMR_6013
   2-hydroxybutyrate [cytosol] + retinoate [extracellular] <-> 2-hydroxybutyrate [extracellular] + retinoate [cytosol]
   Genes: SLC16A5 or SLC16A8 or SLC16A4 or SLC16A6 or ENSOARG00020014766 or ENSOARG00020015101 or SLC16A7 or SLC16A3
   Evidence: PMID 12739169

368. HMR_6030
   2-hydroxybutyrate [cytosol] + AKG [extracellular] <-> 2-hydroxybutyrate [extracellular] + AKG [cytosol]
   Genes: SLC16A5 or SLC16A8 or SLC16A4 or SLC16A6 or ENSOARG00020014766 or ENSOARG00020015101 or SLC16A7 or SLC16A3
   Evidence: PMID 12739169

369. HMR_6054
   (R)-3-hydroxybutanoate [cytosol] + 2-hydroxybutyrate [extracellular] <-> (R)-3-hydroxybutanoate [extracellular] + 2-hydroxybutyrate [cytosol]
   Genes: SLC16A5 or SLC16A8 or SLC16A4 or SLC16A6 or ENSOARG00020014766 or ENSOARG00020015101 or SLC16A7 or SLC16A3
   Evidence: PMID 12739169

370. HMR_5018
   (R)-3-hydroxybutanoate [extracellular] + H+ [extracellular] -> (R)-3-hydroxybutanoate [cytosol] + H+ [cytosol]
   Genes: SLC16A5 or SLC16A8 or SLC16A4 or SLC16A6 or ENSOARG00020014766 or ENSOARG00020015101 or SLC16A7 or SLC16A3
   Evidence: PMID 12739169, 18305372

371. HMR_6021
   (R)-3-hydroxybutanoate [cytosol] + pyruvate [extracellular] <-> (R)-3-hydroxybutanoate [extracellular] + pyruvate [cytosol]
   Genes: SLC16A5 or SLC16A8 or SLC16A4 or SLC16A6 or ENSOARG00020014766 or ENSOARG00020015101 or SLC16A7 or SLC16A3
   Evidence: PMID 12739169

372. HMR_6029
   (R)-3-hydroxybutanoate [cytosol] + AKG [extracellular] <-> (R)-3-hydroxybutanoate [extracellular] + AKG [cytosol]
   Genes: SLC16A5 or SLC16A8 or SLC16A4 or SLC16A6 or ENSOARG00020014766 or ENSOARG00020015101 or SLC16A7 or SLC16A3
   Evidence: PMID 12739169

373. HMR_6036
   (R)-3-hydroxybutanoate [cytosol] + acetate [extracellular] <-> (R)-3-hydroxybutanoate [extracellular] + acetate [cytosol]
   Genes: SLC16A5 or SLC16A8 or SLC16A4 or SLC16A6 or ENSOARG00020014766 or ENSOARG00020015101 or SLC16A7 or SLC16A3
   Evidence: PMID 12739169

374. HMR_6041
   (R)-3-hydroxybutanoate [cytosol] + formate [extracellular] <-> (R)-3-hydroxybutanoate [extracellular] + formate [cytosol]
   Genes: SLC16A5 or SLC16A8 or SLC16A4 or SLC16A6 or ENSOARG00020014766 or ENSOARG00020015101 or SLC16A7 or SLC16A3
   Evidence: PMID 12739169

375. HMR_6045
   (R)-3-hydroxybutanoate [cytosol] + propanoate [extracellular] <-> (R)-3-hydroxybutanoate [extracellular] + propanoate [cytosol]
   Genes: SLC16A5 or SLC16A8 or SLC16A4 or SLC16A6 or ENSOARG00020014766 or ENSOARG00020015101 or SLC16A7 or SLC16A3
   Evidence: PMID 12739169

376. HMR_6047
   (R)-3-hydroxybutanoate [cytosol] + acetoacetate [extracellular] <-> (R)-3-hydroxybutanoate [extracellular] + acetoacetate [cytosol]
   Genes: SLC16A5 or SLC16A8 or SLC16A4 or SLC16A6 or ENSOARG00020014766 or ENSOARG00020015101 or SLC16A7 or SLC16A3
   Evidence: PMID 12739169

377. HMR_6050
   (R)-3-hydroxybutanoate [cytosol] + L-lactate [extracellular] <-> (R)-3-hydroxybutanoate [extracellular] + L-lactate [cytosol]
   Genes: SLC16A5 or SLC16A8 or SLC16A4 or SLC16A6 or ENSOARG00020014766 or ENSOARG00020015101 or SLC16A7 or SLC16A3
   Evidence: PMID 12739169

378. HMR_6052
   (R)-3-hydroxybutanoate [cytosol] + butyrate [extracellular] <-> (R)-3-hydroxybutanoate [extracellular] + butyrate [cytosol]
   Genes: SLC16A5 or SLC16A8 or SLC16A4 or SLC16A6 or ENSOARG00020014766 or ENSOARG00020015101 or SLC16A7 or SLC16A3
   Evidence: PMID 12739169

379. HMR_6053
   (R)-3-hydroxybutanoate [cytosol] + retinoate [extracellular] <-> (R)-3-hydroxybutanoate [extracellular] + retinoate [cytosol]
   Genes: SLC16A5 or SLC16A8 or SLC16A4 or SLC16A6 or ENSOARG00020014766 or ENSOARG00020015101 or SLC16A7 or SLC16A3
   Evidence: PMID 12739169

380. HMR_6005
   acetoacetate [cytosol] + retinoate [extracellular] <-> acetoacetate [extracellular] + retinoate [cytosol]
   Genes: SLC16A5 or SLC16A8 or SLC16A4 or SLC16A6 or ENSOARG00020014766 or ENSOARG00020015101 or SLC16A7 or SLC16A3
   Evidence: PMID 12739169

381. HMR_4976
   acetoacetate [extracellular] + H+ [extracellular] -> acetoacetate [cytosol] + H+ [cytosol]
   Genes: SLC16A5 or SLC16A8 or SLC16A4 or SLC16A6 or ENSOARG00020014766 or ENSOARG00020015101 or SLC16A7 or SLC16A3
   Evidence: PMID 12107270, 12739169, 12829793, 17173541, 17245649, 18305372, 18375207, 8476015, 8557697, 9786900

382. HMR_6000
   acetoacetate [cytosol] + pyruvate [extracellular] <-> acetoacetate [extracellular] + pyruvate [cytosol]
   Genes: SLC16A5 or SLC16A8 or SLC16A4 or SLC16A6 or ENSOARG00020014766 or ENSOARG00020015101 or SLC16A7 or SLC16A3
   Evidence: PMID 12739169

383. HMR_6002
   acetoacetate [cytosol] + formate [extracellular] <-> acetoacetate [extracellular] + formate [cytosol]
   Genes: SLC16A5 or SLC16A8 or SLC16A4 or SLC16A6 or ENSOARG00020014766 or ENSOARG00020015101 or SLC16A7 or SLC16A3
   Evidence: PMID 12739169

384. HMR_6003
   acetoacetate [cytosol] + propanoate [extracellular] <-> acetoacetate [extracellular] + propanoate [cytosol]
   Genes: SLC16A5 or SLC16A8 or SLC16A4 or SLC16A6 or ENSOARG00020014766 or ENSOARG00020015101 or SLC16A7 or SLC16A3
   Evidence: PMID 12739169

385. HMR_6004
   acetoacetate [extracellular] + L-lactate [cytosol] <-> acetoacetate [cytosol] + L-lactate [extracellular]
   Genes: SLC16A5 or SLC16A8 or SLC16A4 or SLC16A6 or ENSOARG00020014766 or ENSOARG00020015101 or SLC16A7 or SLC16A3
   Evidence: PMID 12739169

386. HMR_6025
   acetoacetate [extracellular] + AKG [cytosol] <-> acetoacetate [cytosol] + AKG [extracellular]
   Genes: SLC16A5 or SLC16A8 or SLC16A4 or SLC16A6 or ENSOARG00020014766 or ENSOARG00020015101 or SLC16A7 or SLC16A3
   Evidence: PMID 12739169

387. HMR_6046
   acetoacetate [cytosol] + butyrate [extracellular] <-> acetoacetate [extracellular] + butyrate [cytosol]
   Genes: SLC16A5 or SLC16A8 or SLC16A4 or SLC16A6 or ENSOARG00020014766 or ENSOARG00020015101 or SLC16A7 or SLC16A3
   Evidence: PMID 12739169

388. HMR_0155
   butyrate [extracellular] <-> butyrate [cytosol]
   Genes: FABP1 or SLC27A3 or ENSOARG00020002333 or SLC27A6 or SLC27A4 or SLC27A1 or FABP3 or ENSOARG00020011627 or ENSOARG00020017569 or ENSOARG00020017607 or ENSOARG00020017651 or ENSOARG00020021196 or ENSOARG00020022444 or FABP6

389. HMR_6019
   butyrate [cytosol] + pyruvate [extracellular] <-> butyrate [extracellular] + pyruvate [cytosol]
   Genes: SLC16A5 or SLC16A8 or SLC16A4 or SLC16A6 or ENSOARG00020014766 or ENSOARG00020015101 or SLC16A7 or SLC16A3
   Evidence: PMID 12739169

390. HMR_6027
   AKG [cytosol] + butyrate [extracellular] <-> AKG [extracellular] + butyrate [cytosol]
   Genes: SLC16A5 or SLC16A8 or SLC16A4 or SLC16A6 or ENSOARG00020014766 or ENSOARG00020015101 or SLC16A7 or SLC16A3
   Evidence: PMID 12739169

391. HMR_6023
   AKG [cytosol] + formate [extracellular] <-> AKG [extracellular] + formate [cytosol]
   Genes: SLC16A5 or SLC16A8 or SLC16A4 or SLC16A6 or ENSOARG00020014766 or ENSOARG00020015101 or SLC16A7 or SLC16A3
   Evidence: PMID 12739169

392. HMR_6024
   AKG [cytosol] + propanoate [extracellular] <-> AKG [extracellular] + propanoate [cytosol]
   Genes: SLC16A5 or SLC16A8 or SLC16A4 or SLC16A6 or ENSOARG00020014766 or ENSOARG00020015101 or SLC16A7 or SLC16A3
   Evidence: PMID 12739169

393. HMR_6026
   AKG [cytosol] + L-lactate [extracellular] <-> AKG [extracellular] + L-lactate [cytosol]
   Genes: SLC16A5 or SLC16A8 or SLC16A4 or SLC16A6 or ENSOARG00020014766 or ENSOARG00020015101 or SLC16A7 or SLC16A3
   Evidence: PMID 12739169

394. HMR_6028
   AKG [cytosol] + retinoate [extracellular] <-> AKG [extracellular] + retinoate [cytosol]
   Genes: SLC16A5 or SLC16A8 or SLC16A4 or SLC16A6 or ENSOARG00020014766 or ENSOARG00020015101 or SLC16A7 or SLC16A3
   Evidence: PMID 12739169

395. Transport of Kynurenic Acid
   AKG [cytosol] + 4-hydroxy-2-quinolinecarboxylic acid [extracellular] <-> 4-hydroxy-2-quinolinecarboxylic acid [cytosol] + AKG [extracellular]
   Genes: ENSOARG00020022001 or SLC22A8

396. Transport of Kynurenic Acid
   4-hydroxy-2-quinolinecarboxylic acid [extracellular] <-> 4-hydroxy-2-quinolinecarboxylic acid [cytosol]

397. Transport of 2-Oxoadipate by Alpha-Ketoglutarate Antiport, EC 3.1.1.4
   2-oxoadipate [cytosol] + AKG [extracellular] <-> AKG [cytosol] + 2-oxoadipate [extracellular]

398. HMR 9623
   AKG [cytosol] + dehydroepiandrosterone sulfate [extracellular] -> AKG [extracellular] + dehydroepiandrosterone sulfate [cytosol]
   Genes: SLC22A7

399. Transport of Homovanillate by Oat3
   AKG [extracellular] + homovanillate [cytosol] <-> AKG [cytosol] + homovanillate [extracellular]
   Genes: SLC22A8
   Evidence: PMID 11967025, 12679720, 21865262

400. HMR 9624
   AKG [cytosol] + estrone 3-sulfate [extracellular] -> AKG [extracellular] + estrone 3-sulfate [cytosol]
   Genes: SLC22A7

401. Transport of 3-Hydroxy-Glutarate, Extracellular, Antiport
   AKG [extracellular] + 3-Hydroxy-Glutarate [cytosol] <-> AKG [cytosol] + 3-Hydroxy-Glutarate [extracellular]
   Genes: SLC22A8

402. HMR_8022
   AKG [cytosol] + L-2-aminoadipate [mitochondria] <-> AKG [mitochondria] + L-2-aminoadipate [cytosol]
   Genes: SLC25A21

403. HMR_4237
   2-oxoadipate [cytosol] + AKG [mitochondria] <-> 2-oxoadipate [mitochondria] + AKG [cytosol]
   Genes: SLC25A21
   Evidence: PMID 14598172

404. HMR_4852
   AKG [cytosol] + malate [mitochondria] <-> AKG [mitochondria] + malate [cytosol]
   Genes: SLC25A11
   Evidence: PMID 14598172, 17173541, 18406340, 10585886, 4424886, 4441366, 5099217, 8329439

405. HMR_6286
   AKG [mitochondria] + citrate [cytosol] + H+ [cytosol] -> AKG [cytosol] + citrate [mitochondria] + H+ [mitochondria]
   Genes: SLC25A1
   Evidence: PMID 14598172

406. HMR_6391
   AKG [cytosol] + GSH [mitochondria] <-> AKG [mitochondria] + GSH [cytosol]
   Genes: SLC25A11
   Evidence: PMID 15845418

407. HMR_6289
   AKG [mitochondria] + H+ [cytosol] + isocitrate [cytosol] -> AKG [cytosol] + H+ [mitochondria] + isocitrate [mitochondria]
   Genes: SLC25A1
   Evidence: PMID 14598172

408. HMR_0713
   AKG [cytosol] + isocitrate [peroxisome] -> AKG [peroxisome] + isocitrate [cytosol]
   Genes: HIF1A
   Evidence: PMID 16919238, 14598172, 18406340, 8132483, 17173541

409. HMR_7797
   AKG [cytosol] <-> AKG [peroxisome]

410. HMR_4972
   citrate [cytosol] + isocitrate [mitochondria] <-> citrate [mitochondria] + isocitrate [cytosol]
   Genes: SLC25A1
   Evidence: PMID 14598172

411. HMR 4964
   citrate [mitochondria] + H+ [mitochondria] + malate [cytosol] -> citrate [cytosol] + H+ [cytosol] + malate [mitochondria]
   Genes: SLC25A1
   Evidence: PMID 14598172, 18406340, 8132483, 16919238, 17173541

412. HMR_4971
   citrate [mitochondria] + PEP [cytosol] <-> citrate [cytosol] + PEP [mitochondria]
   Genes: SLC25A1
   Evidence: PMID 14598172

413. HMR_6276
   cis-aconitate [cytosol] + citrate [mitochondria] <-> cis-aconitate [mitochondria] + citrate [cytosol]
   Genes: SLC25A1
   Evidence: PMID 14598172

414. HMR_6277
   cis-aconitate [cytosol] + isocitrate [mitochondria] <-> cis-aconitate [mitochondria] + isocitrate [cytosol]
   Genes: SLC25A1
   Evidence: PMID 14598172

415. HMR_6298
   cis-aconitate [mitochondria] + PEP [cytosol] <-> cis-aconitate [cytosol] + PEP [mitochondria]
   Genes: SLC25A1
   Evidence: PMID 14598172

416. HMR_6293
   AKG [mitochondria] + cis-aconitate [cytosol] + H+ [cytosol] -> AKG [cytosol] + cis-aconitate [mitochondria] + H+ [mitochondria]
   Genes: SLC25A1
   Evidence: PMID 14598172

417. Mitochondrial Carrier (Mc) Tcdb:2.A.29.7.2
   AKG [cytosol] + isocitrate [mitochondria] <-> AKG [mitochondria] + isocitrate [cytosol]
   Genes: SLC25A1
   Evidence: PMID 14598172, 16919238, 17173541, 18406340, 8132483

418. Mitochondrial Carrier (Mc) Tcdb:2.A.29.7.2
   AKG [cytosol] + citrate [mitochondria] <-> AKG [mitochondria] + citrate [cytosol]
   Genes: SLC25A1
   Evidence: PMID 14598172, 16919238, 17173541, 18406340, 8132483

419. Mitochondrial Carrier (Mc) Tcdb:2.A.29.7.2
   AKG [cytosol] + cis-aconitate [mitochondria] <-> AKG [mitochondria] + cis-aconitate [cytosol]
   Genes: SLC25A1
   Evidence: PMID 14598172, 16919238, 17173541, 18406340, 8132483

420. HMR_6294
   cis-aconitate [cytosol] + H+ [cytosol] + succinate [mitochondria] -> cis-aconitate [mitochondria] + H+ [mitochondria] + succinate [cytosol]
   Genes: SLC25A1
   Evidence: PMID 14598172

421. Mitochondrial Carrier (Mc) Tcdb:2.A.29.7.2
   cis-aconitate [mitochondria] + succinate [cytosol] <-> cis-aconitate [cytosol] + succinate [mitochondria]
   Genes: SLC25A1
   Evidence: PMID 14598172, 16919238, 17173541, 18406340, 8132483

422. HMR_6295
   cis-aconitate [cytosol] + H+ [cytosol] + malate [mitochondria] -> cis-aconitate [mitochondria] + H+ [mitochondria] + malate [cytosol]
   Genes: SLC25A1
   Evidence: PMID 14598172

423. Mitochondrial Carrier (Mc) Tcdb:2.A.29.7.2
   cis-aconitate [mitochondria] + malate [cytosol] <-> cis-aconitate [cytosol] + malate [mitochondria]
   Genes: SLC25A1
   Evidence: PMID 14598172, 16919238, 17173541, 18406340, 8132483

424. HMR_6296
   cis-aconitate [cytosol] + H+ [cytosol] + oxalate [mitochondria] -> cis-aconitate [mitochondria] + H+ [mitochondria] + oxalate [cytosol]
   Genes: SLC25A1
   Evidence: PMID 14598172

425. Mitochondrial Carrier (Mc) Tcdb:2.A.29.7.2
   cis-aconitate [mitochondria] + oxalate [cytosol] <-> cis-aconitate [cytosol] + oxalate [mitochondria]
   Genes: SLC25A1
   Evidence: PMID 14598172, 16919238, 17173541, 18406340, 8132483

426. Transport of Cis-Aconitate, Extracellular
   cis-aconitate [cytosol] + 3 Na+ [cytosol] <-> 3 Na+ [extracellular] + cis-aconitate [extracellular]

427. HMR_6288
   citrate [cytosol] + H+ [cytosol] + oxalate [mitochondria] -> citrate [mitochondria] + H+ [mitochondria] + oxalate [cytosol]
   Genes: SLC25A1
   Evidence: PMID 14598172

428. Citratetransporter,mitochondrial
   citrate [mitochondria] -> citrate [cytosol]

429. HMR_6287
   citrate [cytosol] + H+ [cytosol] + succinate [mitochondria] -> citrate [mitochondria] + H+ [mitochondria] + succinate [cytosol]
   Genes: SLC25A1
   Evidence: PMID 14598172

430. Citrate Transport, Mitochondrial, EC 4.2.1.56
   citrate [cytosol] + malate [mitochondria] <-> citrate [mitochondria] + malate [cytosol]
   Genes: SLC25A1
   Evidence: PMID 14598172

431. Mitochondrial Carrier (Mc) Tcdb:2.A.29.7.2
   citrate [cytosol] + succinate [mitochondria] <-> citrate [mitochondria] + succinate [cytosol]
   Genes: SLC25A1
   Evidence: PMID 14598172, 16919238, 17173541, 18406340, 8132483

432. Mitochondrial Carrier (Mc) Tcdb:2.A.29.7.2
   citrate [mitochondria] + oxalate [cytosol] <-> citrate [cytosol] + oxalate [mitochondria]
   Genes: SLC25A1
   Evidence: PMID 14598172, 16919238, 17173541, 18406340, 8132483

433. HMR_6292
   H+ [cytosol] + isocitrate [cytosol] + oxalate [mitochondria] -> H+ [mitochondria] + isocitrate [mitochondria] + oxalate [cytosol]
   Genes: SLC25A1
   Evidence: PMID 14598172

434. HMR_6297
   isocitrate [mitochondria] + PEP [cytosol] <-> isocitrate [cytosol] + PEP [mitochondria]
   Genes: SLC25A1
   Evidence: PMID 14598172

435. HMR_6290
   H+ [cytosol] + isocitrate [cytosol] + succinate [mitochondria] -> H+ [mitochondria] + isocitrate [mitochondria] + succinate [cytosol]
   Genes: SLC25A1
   Evidence: PMID 14598172

436. Mitochondrial Carrier (Mc) Tcdb:2.A.29.7.2
   isocitrate [mitochondria] + malate [cytosol] <-> isocitrate [cytosol] + malate [mitochondria]
   Genes: SLC25A1
   Evidence: PMID 14598172, 16919238, 17173541, 18406340, 8132483

437. HMR_6291
   H+ [cytosol] + isocitrate [cytosol] + malate [mitochondria] -> H+ [mitochondria] + isocitrate [mitochondria] + malate [cytosol]
   Genes: SLC25A1
   Evidence: PMID 14598172

438. Mitochondrial Carrier (Mc) Tcdb:2.A.29.7.2
   isocitrate [mitochondria] + succinate [cytosol] <-> isocitrate [cytosol] + succinate [mitochondria]
   Genes: SLC25A1
   Evidence: PMID 14598172, 16919238, 17173541, 18406340, 8132483

439. HMR_6986
   isocitrate [cytosol] <-> isocitrate [peroxisome]

440. Mitochondrial Carrier (Mc) Tcdb:2.A.29.7.2
   isocitrate [mitochondria] + oxalate [cytosol] <-> isocitrate [cytosol] + oxalate [mitochondria]
   Genes: SLC25A1
   Evidence: PMID 14598172, 16919238, 17173541, 18406340, 8132483

441. Transport of Isocitrate
   isocitrate [extracellular] <-> isocitrate [cytosol]

442. HMR_4855
   fumarate [cytosol] + malate [mitochondria] <-> fumarate [mitochondria] + malate [cytosol]
   Genes: SLC25A11
   Evidence: PMID 14598172, 17173541, 18406340, 10585886, 4424886, 4441366, 5099217, 8329439

443. Transport Reaction for Malate
   malate [peroxisome] <-> malate [cytosol]
   Evidence: PMID 17173541

444. Transport of L-Malate
   malate [extracellular] <-> malate [cytosol]

445. HMR_3949
   malate [mitochondria] + OAA [cytosol] -> malate [cytosol] + OAA [mitochondria]

446. HMR_6987
   succinate [cytosol] <-> succinate [peroxisome]

447. HMR_6531
   2 chloride [extracellular] + oxalate [cytosol] -> 2 chloride [cytosol] + oxalate [extracellular]
   Genes: SLC26A6

448. HMR_7902
   2 HCO3- [cytosol] + oxalate [extracellular] -> 2 HCO3- [extracellular] + oxalate [cytosol]
   Genes: SLC26A1 or ENSOARG00020011309 or SLC26A3

449. Transport of Phosphoenolpyruvate, EC 1.5.1.2
   HCO3- [extracellular] + PEP [cytosol] <-> HCO3- [cytosol] + PEP [extracellular]

450. HMR_1914
   HCO3- [cytosol] + sulfate [extracellular] -> HCO3- [extracellular] + sulfate [cytosol]
   Genes: SLC26A7 or SLC26A9 or SLC26A1 or ENSOARG00020011309 or SLC26A3 or SLC26A11 or SLC26A8
   Evidence: PMID 12759755

451. Folate Transport by OATP
   folate [extracellular] + HCO3- [cytosol] <-> folate [cytosol] + HCO3- [extracellular]
   Genes: SLCO1A2 or ENSOARG00020000442

452. Folate Transport by Oats
   folate [extracellular] + sulfate [cytosol] <-> folate [cytosol] + sulfate [extracellular]
   Genes: SLC22A7 or SLC22A8

453. HMR_4946
   2 HCO3- [cytosol] + sulfate [extracellular] -> 2 HCO3- [extracellular] + sulfate [cytosol]
   Genes: SLC26A7 or SLC26A9 or SLC26A1 or ENSOARG00020011309 or SLC26A3 or SLC26A11 or SLC26A8
   Evidence: PMID 12759755

454. Transport of Deoxycholate, Antiport with Bicarbonate
   3alpha,12alpha-dihydroxy-5beta-cholanate [cytosol] + HCO3- [extracellular] <-> HCO3- [cytosol] + 3alpha,12alpha-dihydroxy-5beta-cholanate [extracellular]
   Evidence: PMID 9334206

455. HMR_5432
   HCO3- [cytosol] + Na+ [cytosol] -> HCO3- [extracellular] + Na+ [extracellular]
   Genes: SLC4A7

456. Transport of Taurodeoxycholate, Antiport with Bicarbonate
   HCO3- [extracellular] + taurodeoxycholate [cytosol] <-> HCO3- [cytosol] + taurodeoxycholate [extracellular]
   Evidence: PMID 9334206

457. HMR_5448
   HCO3- [cytosol] + 2 Na+ [cytosol] -> HCO3- [extracellular] + 2 Na+ [extracellular]
   Genes: SLC4A4 or SLC4A5
   Evidence: PMID 14722772

458. Transport of 5Beta-Cholestane-3Alpha, 7Alpha, 12Alpha, 24S, 25-Pentol, Atiport with Bicarbonate
   HCO3- [extracellular] + 5beta-cholestane-3alpha,7alpha,12alpha,24s,25-pentol [cytosol] <-> HCO3- [cytosol] + 5beta-cholestane-3alpha,7alpha,12alpha,24s,25-pentol [extracellular]
   Evidence: PMID 9334206

459. HMR_6096
   HCO3- [cytosol] + thyroxine [extracellular] -> HCO3- [extracellular] + thyroxine [cytosol]
   Genes: SLCO1A2 or ENSOARG00020000442 or SLCO1C1

460. Malonate Transport, Antiport with Bicarbonate
   HCO3- [extracellular] + malonate [cytosol] <-> HCO3- [cytosol] + malonate [extracellular]
   Evidence: PMID 3627105

461. HMR_6098
   HCO3- [cytosol] + triiodothyronine [extracellular] -> HCO3- [extracellular] + triiodothyronine [cytosol]
   Genes: SLCO1A2 or ENSOARG00020000442 or SLCO1C1

462. 12-Dehydrocholic acid transport via bicarbonate countertransport
   HCO3- [cytosol] + 12-Dehydrocholic acid; 12-Oxodeoxycholic acid; 12oxo-3alpha,7alpha-Dihydroxy-5beta-cholan-24-oic acid [extracellular] <-> HCO3- [extracellular] + 12-Dehydrocholic acid; 12-Oxodeoxycholic acid; 12oxo-3alpha,7alpha-Dihydroxy-5beta-cholan-24-oic acid [cytosol]
   Genes: ENSOARG00020000442 or SLC51A or SLC51B
   Evidence: PMID 25210150, 26579438

463. 12-Dehydrocholic acid ABC bile acid transporter
   ATP [cytosol] + H2O [cytosol] + 12-Dehydrocholic acid; 12-Oxodeoxycholic acid; 12oxo-3alpha,7alpha-Dihydroxy-5beta-cholan-24-oic acid [cytosol] -> ADP [cytosol] + H+ [cytosol] + Pi [cytosol] + 12-Dehydrocholic acid; 12-Oxodeoxycholic acid; 12oxo-3alpha,7alpha-Dihydroxy-5beta-cholan-24-oic acid [extracellular]
   Genes: ENSOARG00020003130 or ENSOARG00020004163 or ABCB11 or ENSOARG00020006241 or ENSOARG00020009084 or ENSOARG00020009261 or ENSOARG00020009349 or ENSOARG00020011042 or ENSOARG00020011134 or ENSOARG00020013181 or ENSOARG00020017372 or ABCC2 or ABCC3
   Evidence: PMID 25210150, 26579438, 23506869

464. 12-Dehydrocholic acid transport via sodium cotransport
   2 Na+ [extracellular] + 12-Dehydrocholic acid; 12-Oxodeoxycholic acid; 12oxo-3alpha,7alpha-Dihydroxy-5beta-cholan-24-oic acid [extracellular] -> 2 Na+ [cytosol] + 12-Dehydrocholic acid; 12-Oxodeoxycholic acid; 12oxo-3alpha,7alpha-Dihydroxy-5beta-cholan-24-oic acid [cytosol]
   Genes: SLC10A2 or SLC10A1
   Evidence: PMID 25210150, 26579438

465. 3-Dehydrochenodeoxycholic acid transport via bicarbonate countertransport
   HCO3- [cytosol] + 3-Dehydrochenodeoxychollyc acid; 7oxo-3alpha-hydroxy-5beta-cholan-24-oic acid [extracellular] <-> HCO3- [extracellular] + 3-Dehydrochenodeoxychollyc acid; 7oxo-3alpha-hydroxy-5beta-cholan-24-oic acid [cytosol]
   Genes: ENSOARG00020000442 or SLC51A or SLC51B
   Evidence: PMID 25210150, 26579438

466. 3-Dehydrochenodeoxycholic acid ABC bile acid transporter
   ATP [cytosol] + H2O [cytosol] + 3-Dehydrochenodeoxychollyc acid; 7oxo-3alpha-hydroxy-5beta-cholan-24-oic acid [cytosol] -> ADP [cytosol] + H+ [cytosol] + Pi [cytosol] + 3-Dehydrochenodeoxychollyc acid; 7oxo-3alpha-hydroxy-5beta-cholan-24-oic acid [extracellular]
   Genes: ENSOARG00020003130 or ENSOARG00020004163 or ABCB11 or ENSOARG00020006241 or ENSOARG00020009084 or ENSOARG00020009261 or ENSOARG00020009349 or ENSOARG00020011042 or ENSOARG00020011134 or ENSOARG00020013181 or ENSOARG00020017372 or ABCC2 or ABCC3
   Evidence: PMID 25210150, 26579438, 23506869

467. 3-Dehydrochenodeoxycholic acid transport via sodium cotransport
   2 Na+ [extracellular] + 3-Dehydrochenodeoxychollyc acid; 7oxo-3alpha-hydroxy-5beta-cholan-24-oic acid [extracellular] -> 2 Na+ [cytosol] + 3-Dehydrochenodeoxychollyc acid; 7oxo-3alpha-hydroxy-5beta-cholan-24-oic acid [cytosol]
   Genes: SLC10A2 or SLC10A1
   Evidence: PMID 25210150, 26579438

468. 3-Dehydrocholic acid  transport via bicarbonate countertransport
   HCO3- [cytosol] + 3-Dehydrocholic acid; 3oxo-7alpha,12alpha-Dihydroxy-5beta-cholan-24-oic acid [extracellular] <-> HCO3- [extracellular] + 3-Dehydrocholic acid; 3oxo-7alpha,12alpha-Dihydroxy-5beta-cholan-24-oic acid [cytosol]
   Genes: ENSOARG00020000442 or SLC51A or SLC51B
   Evidence: PMID 25210150, 26579438

469. 3-Dehydrocholic acid  ABC bile acid transporter
   ATP [cytosol] + H2O [cytosol] + 3-Dehydrocholic acid; 3oxo-7alpha,12alpha-Dihydroxy-5beta-cholan-24-oic acid [cytosol] -> ADP [cytosol] + H+ [cytosol] + Pi [cytosol] + 3-Dehydrocholic acid; 3oxo-7alpha,12alpha-Dihydroxy-5beta-cholan-24-oic acid [extracellular]
   Genes: ENSOARG00020003130 or ENSOARG00020004163 or ABCB11 or ENSOARG00020006241 or ENSOARG00020009084 or ENSOARG00020009261 or ENSOARG00020009349 or ENSOARG00020011042 or ENSOARG00020011134 or ENSOARG00020013181 or ENSOARG00020017372 or ABCC2 or ABCC3
   Evidence: PMID 25210150, 26579438, 23506869

470. 3-Dehydrocholic acid  transport via sodium cotransport
   2 Na+ [extracellular] + 3-Dehydrocholic acid; 3oxo-7alpha,12alpha-Dihydroxy-5beta-cholan-24-oic acid [extracellular] -> 2 Na+ [cytosol] + 3-Dehydrocholic acid; 3oxo-7alpha,12alpha-Dihydroxy-5beta-cholan-24-oic acid [cytosol]
   Genes: SLC10A2 or SLC10A1
   Evidence: PMID 25210150, 26579438

471. 3-dehydro-deoxycholic acid transport via bicarbonate countertransport
   HCO3- [cytosol] + 3-dehydro-Deoxycholate [extracellular] <-> HCO3- [extracellular] + 3-dehydro-Deoxycholate [cytosol]
   Genes: ENSOARG00020000442 or SLC51A or SLC51B
   Evidence: PMID 25210150, 26579438

472. 3-dehydro-deoxycholic acid ABC bile acid transporter
   ATP [cytosol] + H2O [cytosol] + 3-dehydro-Deoxycholate [cytosol] -> ADP [cytosol] + H+ [cytosol] + Pi [cytosol] + 3-dehydro-Deoxycholate [extracellular]
   Genes: ABCB11 or ABCC2 or ABCC3
   Evidence: PMID 25210150, 26579438

Subsystem: Transport reactions